One subsystem of AGORA2 Parvimonas micra ATCC 33270, a genome-scale metabolic model of Parvimonas micra ATCC 33270, version 2.01: 3 reactions and 3 genes.
Reactions are grouped by the subsystem they have in other AGORA2 strains.

1. 2-Oxobutanoate formate lyase, EC 2.3.1.54
   2-Oxobutanoate + CoA → Formate + Propanoyl-CoA  (cytoplasm)
   Genes: 411465.1.peg.178

2. Phosphate acetyltransferase, EC 2.3.1.8
   phosphate + Propanoyl-CoA → CoA + Propanoyl phosphate  (cytoplasm)
   Genes: 411465.1.peg.484

3. Propionate kinase, EC 2.7.2.1
   ADP + Propanoyl phosphate ⇌ ATP + Propionate  (cytoplasm)
   Genes: 411465.1.peg.298

Genes: 411465.1.peg.178, 411465.1.peg.298, 411465.1.peg.484

Subsystem: Propanoate metabolism